Pentose phosphate pathway in Bartonella ancashensis

Class: Carbohydrate degradation. Proteins placed by automatic annotation (unreviewed entries).

Sub-pathway: D-ribose 5-phosphate from D-ribulose 5-phosphate (non-oxidative stage)
Step 1 of 1: ribose-5-phosphate isomerase (EC 5.3.1.6). Genes: rpiA (PU02_1066, A0A0M4LJA7)
  aldehydo-D-ribose 5-phosphate = D-ribulose 5-phosphate [RHEA:14657]

Sub-pathway: D-glyceraldehyde 3-phosphate and beta-D-fructose 6-phosphate from D-ribose 5-phosphate and D-xylulose 5-phosphate (non-oxidative stage)
Step 2 of 3: transaldolase (EC 2.2.1.2). Genes: tal (PU02_0350, A0A0M4LJ03)
  D-sedoheptulose 7-phosphate + D-glyceraldehyde 3-phosphate = D-erythrose 4-phosphate + beta-D-fructose 6-phosphate [RHEA:17053]
